Thiamine diphosphate biosynthesis in Sediminivirga luteola

Class: Cofactor biosynthesis. Proteins placed by automatic annotation (unreviewed entries).

Sub-pathway: 4-amino-2-methyl-5-diphosphomethylpyrimidine from 5-amino-1-(5-phospho-D-ribosyl)imidazole
Step 2 of 3: hydroxymethylpyrimidine kinase (EC 2.7.1.49); phosphooxymethylpyrimidine kinase (EC 2.7.4.7). Genes: theD (GCM10011333_11550, A0A8J2XKJ8)
  4-amino-5-hydroxymethyl-2-methylpyrimidine + ATP = 4-amino-2-methyl-5-(phosphooxymethyl)pyrimidine + ADP + H(+) [RHEA:23096]
  4-amino-2-methyl-5-(phosphooxymethyl)pyrimidine + ATP = 4-amino-2-methyl-5-(diphosphooxymethyl)pyrimidine + ADP [RHEA:19893]

Sub-pathway: 4-methyl-5-(2-phosphoethyl)-thiazole from 5-(2-hydroxyethyl)-4-methylthiazole
Step 1 of 1: hydroxyethylthiazole kinase (EC 2.7.1.50). Genes: thiM (GCM10011333_11570, A0A8J2TX42)
  5-(2-hydroxyethyl)-4-methylthiazole + ATP = 4-methyl-5-(2-phosphooxyethyl)-thiazole + ADP + H(+) [RHEA:24212]

Sub-pathway: thiamine phosphate from 4-amino-2-methyl-5-diphosphomethylpyrimidine and 4-methyl-5-(2-phosphoethyl)-thiazole
Step 1 of 1: thiamine phosphate synthase (EC 2.5.1.3). Genes: thiE-2 (GCM10011333_11560, A0A8J2TX04)
  2-(2-carboxy-4-methylthiazol-5-yl)ethyl phosphate + 4-amino-2-methyl-5-(diphosphooxymethyl)pyrimidine + 2 H(+) = thiamine phosphate + CO2 + diphosphate [RHEA:47848]
  4-methyl-5-(2-phosphooxyethyl)-thiazole + 4-amino-2-methyl-5-(diphosphooxymethyl)pyrimidine + H(+) = thiamine phosphate + diphosphate [RHEA:22328]
  2-[(2R,5Z)-2-carboxy-4-methylthiazol-5(2H)-ylidene]ethyl phosphate + 4-amino-2-methyl-5-(diphosphooxymethyl)pyrimidine + 2 H(+) = thiamine phosphate + CO2 + diphosphate [RHEA:47844]

Sub-pathway: thiamine diphosphate from thiamine phosphate
Step 1 of 1: thiamine-phosphate kinase (EC 2.7.4.16). Genes: thiL (GCM10011333_02190, A0A8J2TVG6)
  thiamine phosphate + ATP = thiamine diphosphate + ADP [RHEA:15913]

Not placed at a step:
Member: pyridoxal kinase (EC 2.7.1.35). Genes: GCM10011333_09830 (A0A8J2TWQ3)
  pyridoxal + ATP = pyridoxal 5'-phosphate + ADP + H(+) [RHEA:10224]
Member: tRNA uracil 4-sulfurtransferase (EC 2.8.1.4). Genes: thiI (GCM10011333_21460, A0A8J2TYX8)
  [ThiI sulfur-carrier protein]-S-sulfanyl-L-cysteine + a uridine in tRNA + 2 reduced [2Fe-2S]-[ferredoxin] + ATP + H(+) = [ThiI sulfur-carrier protein]-L-cysteine + a 4-thiouridine in tRNA + 2 oxidized [2Fe-2S]-[ferredoxin] + AMP + diphosphate [RHEA:24176]
  [ThiS sulfur-carrier protein]-C-terminal Gly-Gly-AMP + S-sulfanyl-L-cysteinyl-[cysteine desulfurase] + AH2 = [ThiS sulfur-carrier protein]-C-terminal-Gly-aminoethanethioate + L-cysteinyl-[cysteine desulfurase] + A + AMP + 2 H(+) [RHEA:43340]
